Organism: Streptomyces melanosporofaciens. Proteins placed by automatic annotation (unreviewed entries).

Sub-pathway: protein N(6)-(lipoyl)lysine from octanoyl-[acyl-carrier-protein]
Step 1 of 2: lipoyl(octanoyl) transferase (EC 2.3.1.181). Genes: lipB (SAMN04490356_1600, A0A1H4M1K2)
  octanoyl-[ACP] + L-lysyl-[protein] = N(6)-octanoyl-L-lysyl-[protein] + holo-[ACP] + H(+) [RHEA:17665]
Step 2 of 2: lipoyl synthase (EC 2.8.1.8). Genes: lipA (SAMN04490356_1601, A0A1H4M182)
  [[Fe-S] cluster scaffold protein carrying a second [4Fe-4S](2+) cluster] + N(6)-octanoyl-L-lysyl-[protein] + 2 oxidized [2Fe-2S]-[ferredoxin] + 2 S-adenosyl-L-methionine + 4 H(+) = [[Fe-S] cluster scaffold protein] + N(6)-[(R)-dihydrolipoyl]-L-lysyl-[protein] + 4 Fe(3+) + 2 hydrogen sulfide + 2 5'-deoxyadenosine + 2 L-methionine + 2 reduced [2Fe-2S]-[ferredoxin] [RHEA:16585]

Pathway: protein lipoylation via endogenous pathway (protein modification) in Streptomyces melanosporofaciens.
